A KEGG organism pathway
Organism: Cajanus cajan (pigeon pea) (Eukaryotes > Plants > Eudicots > Pea family)
Genes are placed on KEGG's reference pathway by orthology. The organism may not use every step.

[Interactions and regulation (reference wiring, genes placed by orthology)]
* MKK6 phosphorylates 109799035 [ERK].

[Genes]
* 109806142: putative BPI/LBP family protein At1g04970 [K05399]
* 109811327: putative BPI/LBP family protein At1g04970 [K05399]
* 109789310: rac-like GTP-binding protein ARAC6 [K04392]
* 109798456: rac-like GTP-binding protein RAC2 [K04392]
* 109798809: rac-like GTP-binding protein RAC1 [K04392]
* 109800932: rac-like GTP-binding protein RHO1 isoform X1 [K04392]
* ROP9 (109801482): rac-like GTP-binding protein ARAC7 isoform X1 [K04392]
* 109808481: rac-like GTP-binding protein ARAC8 [K04392]
* 109810360: rac-like GTP-binding protein RAC2 [K04392]
* 109810747: rac-like GTP-binding protein ARAC8 [K04392]
* 109815664: rac-like GTP-binding protein RAC1 [K04392]
* 109815665: rac-like GTP-binding protein RAC1 [K04392]
* 109818008: rac-like GTP-binding protein RAC13 [K04392]
* 109818099: rac-like GTP-binding protein RAC13 [K04392]
* MKK6 (109816106): mitogen-activated protein kinase kinase 6 [K04368; EC 2.7.12.2]
* 109799035: mitogen-activated protein kinase homolog NTF6 [K04371; EC 2.7.11.24]

This pathway is Toll-like receptor signaling pathway - Cajanus cajan (pigeon pea).
KEGG pathway ccaj04620
Class: Organismal Systems > Immune system

Specific families of pattern recognition receptors are responsible for detecting microbial pathogens and generating innate immune responses. Toll-like receptors (TLRs) are membrane-bound receptors identified as homologs of Toll in Drosophila. Mammalian TLRs are expressed on innate immune cells, such as macrophages and dendritic cells, and respond to the membrane components of Gram-positive or Gram-negative bacteria. Pathogen recognition by TLRs provokes rapid activation of innate immunity by inducing production of proinflammatory cytokines and upregulation of costimulatory molecules. TLR signaling pathways are separated into two groups: a MyD88-dependent pathway that leads to the production of proinflammatory cytokines with quick activation of NF-{kappa}B and MAPK, and a MyD88-independent pathway associated with the induction of IFN-beta and IFN-inducible genes, and maturation of dendritic cells with slow activation of NF-{kappa}B and MAPK.
